Fatty acid biosynthesis in Neorhizobium alkalisoli

Class: Lipid metabolism. Proteins placed by automatic annotation (unreviewed entries).

Member: enoyl-[acyl-carrier-protein] reductase (NADH) (EC 1.3.1.9). Genes: FHW37_10444 (A0A561QQU2), FHW37_103219 (A0A561QVF8), FHW37_102865 (A0A561R3R2)
  a 2,3-saturated acyl-[ACP] + NAD(+) = a (2E)-enoyl-[ACP] + NADH + H(+) [RHEA:10240]
Member: beta-ketoacyl-[acyl-carrier-protein] synthase III (EC 2.3.1.180). Genes: fabH (FHW37_102359, A0A561R277)
  malonyl-[ACP] + acetyl-CoA + H(+) = 3-oxobutanoyl-[ACP] + CO2 + CoA [RHEA:12080]
Member: 3-hydroxyacyl-[acyl-carrier-protein] dehydratase (EC 4.2.1.59). Genes: FHW37_10446 (A0A561QQX8)
  a (3R)-hydroxyacyl-[ACP] = a (2E)-enoyl-[ACP] + H2O [RHEA:13097]
Member: 3-oxoacyl-[acyl-carrier-protein] reductase (EC 1.1.1.100). Genes: FHW37_102455 (A0A561R2G7)
  a (3R)-hydroxyacyl-[ACP] + NADP(+) = a 3-oxoacyl-[ACP] + NADPH + H(+) [RHEA:17397]
Member: beta-ketoacyl-[acyl-carrier-protein] synthase I (EC 2.3.1.41); beta-ketoacyl-[acyl-carrier-protein] synthase II (EC 2.3.1.179). Genes: FHW37_102453 (A0A561R2H0)
  a fatty acyl-[ACP] + malonyl-[ACP] + H(+) = a 3-oxoacyl-[ACP] + holo-[ACP] + CO2 [RHEA:22836]
  (9Z)-hexadecenoyl-[ACP] + malonyl-[ACP] + H(+) = 3-oxo-(11Z)-octadecenoyl-[ACP] + holo-[ACP] + CO2 [RHEA:55040]
Other members. Genes: FHW37_102216 (A0A561R1T6), acpP (FHW37_102454, A0A561R2H3)
